Carbohydrate-active enzymes of one genome, by CAZy family (locus or protein name [GenBank protein]).
Glycoside Hydrolases (GH) in 18 proteins; GlycosylTransferases (GT) in 20 proteins; Carbohydrate Esterases (CE) in 2 proteins; Auxiliary Activitys (AA) in 1 proteins; Carbohydrate-Binding Modules (CBM) in 6 proteins

GH3
  AV531_09020 [APS92872.1]
  AV531_05510 [APS92269.1]
GH18
  AV531_00870 [APS91436.1]
  AV531_00305 [APS91344.1]
GH18+CBM5+CBM5
  AV531_04350 [APS92067.1]
GH20
  AV531_03750 (fragment) [APS91955.1]
GH23
  AV531_02690 [APS91767.1]
GH32
  AV531_09460 [APS92954.1]
GH33
  AV531_02685 [APS91766.1]
GH42
  AV531_02835 (fragment) [APS91788.1]
GH73
  AV531_07215 [APS92570.1]
  AV531_05970 [APS92351.1]
GH77
  AV531_02785 [APS93021.1]
GH102
  AV531_07360 [APS92596.1]
GHnc
  AV531_06115 [APS92379.1]
  AV531_03405 [APS91893.1]
GT2
  AV531_04810 [APS93029.1]
  AV531_02970 [APS91814.1]
  AV531_08410 [APS92767.1]
  AV531_08300 [APS92750.1]
  AV531_09375 [APS92939.1]
  AV531_04805 [APS92147.1]
GT4
  AV531_07160 [APS92560.1]
  AV531_04780 [APS92142.1]
  AV531_00560 (fragment) [APS91381.1]
  AV531_04815 [APS92148.1]
  AV531_08435 [APS92772.1]
  AV531_08455 [APS92775.1]
GT5
  AV531_02775 [APS91780.1]
GT8
  AV531_07170 (fragment) [APS92562.1]
GT19
  AV531_09035 [APS92875.1]
GT28
  AV531_04900 [APS92160.1]
GT30
  AV531_08995 [APS92868.1]
GT35
  AV531_02780 [APS91781.1]
GT119
  AV531_02960 [APS91812.1]
GT121
  AV531_07175 [APS92563.1]
CE9
  AV531_06810 [APS92500.1]
CE11
  AV531_01555 (LpxC) [APS91560.1]
AA10+CBM5
  AV531_04925 [APS92165.1]
CBM48+GH13
  AV531_02755 [APS91776.1]
  AV531_02760 [APS91777.1]
CBM73+CBM5
  AV531_09080 (fragment) [APS93072.1]

Together, these records describe Francisella tularensis Schu4 F. tul Mut-127.